Path2Models BMID000000142314: Folate biosynthesis
Organism: Candidatus Methylomirabilis oxyfera
18 reactions and 13 genes.
The model assigns no subsystems; reactions are grouped by the KEGG pathway of their KEGG reaction, so a group may be only a fragment of its pathway. Arrows are two-way because the pipeline did not curate directions.

reaction | equation | compartment | EC | gene rule | PMID
chorismate:L-glutamine aminotransferase | chorismate(2-) + L-glutamine zwitterion <-> 4-amino-4-deoxychorismate(1-) + L-glutamate | intracellular | 2.6.1.85 | DAMO_2144 | -
Tetrahydrofolyl-[Glu](n):L-glutamate gamma-ligase (ADP-forming) | Tetrahydrofolyl-[Glu](n) + ATP + L-glutamate <-> Tetrahydrofolyl-[Glu](n) + ADP + phosphate | intracellular | 6.3.2.17 | DAMO_1989 | -
Tetrahydrofolate:L-glutamate gamma-ligase (ADP-forming) | ATP + (6S)-5,6,7,8-tetrahydrofolate + L-glutamate <-> a tetrahydrofolate-glutamate + ADP + phosphate | intracellular | 6.3.2.17 | DAMO_1989 | -
7,8-dihydropteroate:L-glutamate ligase (ADP-forming) | H(+) + dihydrofolate(2-) + ADP + phosphate <-> ATP + L-glutamate + 7,8-dihydropteroate | intracellular | 6.3.2.12, 6.3.2.17 | DAMO_1989 | -
2-amino-4-hydroxy-6-hydroxymethyl-7,8-dihydropteridine-diphosphate:4-aminobenzoate 2-amino-4-hydroxydihydropteridine-6-methenyltransferase | 2-Amino-4-hydroxy-6-hydroxymethyl-7,8-dihydropteridine diphosphate + 4-aminobenzoate <-> diphosphate(3-) + 7,8-dihydropteroate | intracellular | 2.5.1.15 | DAMO_1564 | -
2-amino-4-hydroxy-6-hydroxymethyl-7,8-dihydropteridine:4-aminobenzoate 2-amino-4-hydroxydihydropteridine-6-methenyltransferase | H2O + 7,8-dihydropteroate <-> 4-aminobenzoate + 2-amino-6-(hydroxymethyl)-7,8-dihydropteridin-4-ol | intracellular | 2.5.1.15 | DAMO_1564 | -
ATP:2-amino-4-hydroxy-6-hydroxymethyl-7,8-dihydropteridine 6'-pyrophosphotransferase | H(+) + 2-Amino-4-hydroxy-6-hydroxymethyl-7,8-dihydropteridine diphosphate + AMP <-> ATP + 2-amino-6-(hydroxymethyl)-7,8-dihydropteridin-4-ol | intracellular | 2.7.6.3 | DAMO_2312 | -
GTP 8,9-lyase (cyclic pyranopterin monophosphate-forming) | H2O + GTP <-> diphosphate(3-) + cyclic pyranopterin monophosphate hydrate | intracellular | 4.1.99.18 | DAMO_1147 or DAMO_2375 | -
R09395 | cyclic pyranopterin monophosphate hydrate + 2 a sulfur acceptor <-> Molybdopterin | intracellular | - | DAMO_1225 or DAMO_1226 | -
GTP 8,9-hydrolase | H(+) + H2O + GTP <-> Formamidopyrimidine nucleoside triphosphate | intracellular | 3.5.4.16 | DAMO_0692 | -
formamidopyrimidine nucleoside triphosphate amidohydrolase | H2O + Formamidopyrimidine nucleoside triphosphate <-> 2 H(+) + formate + triaminopyrimidine triphosphate | intracellular | 3.5.4.16 | DAMO_0692 | -
2,5-Diaminopyrimidine nucleoside triphosphate mutase | H(+) + triaminopyrimidine triphosphate <-> 2,5-Diamino-6-(5'-triphosphoryl-3',4'-trihydroxy-2'-oxopentyl)- amino-4-oxopyrimidine | intracellular | 3.5.4.16 | DAMO_0692 | -
2-Amino-4-hydroxy-6-(erythro-1,2,3-trihydroxypropyl) dihydropteridine triphosphate hydrolase | H(+) + H2O + 7,8-dihydroneopterin 3'-triphosphate(4-) <-> 2,5-Diamino-6-(5'-triphosphoryl-3',4'-trihydroxy-2'-oxopentyl)- amino-4-oxopyrimidine | intracellular | 3.5.4.16 | DAMO_0692 | -
7-carboxy-7-carbaguanine:ammonia ligase (ADP-forming) | H(+) + H2O + 7-cyano-7-deazaguanine + ADP + phosphate <-> NH4(+) + ATP + 7-carboxy-7-deazaguanine | intracellular | 6.3.4.20 | DAMO_3113 | -
6-carboxy-5,6,7,8-tetrahydropterin ammonia-lyase | H(+) + 6-carboxy-5,6,7,8-tetrahydropterin <-> NH4(+) + 7-carboxy-7-deazaguanine | intracellular | 4.3.99.3 | DAMO_3114 | -
7-aminomethyl-7-carbaguanine:NADP+ oxidoreductase | 3 H(+) + 7-cyano-7-deazaguanine + 2 NADPH <-> 7-ammoniomethyl-7-deazaguanine + 2 NADP(+) | intracellular | 1.7.1.13 | DAMO_1263 | -
2-amino-4-hydroxy-6-(erythro-1,2,3-trihydroxypropyl) dihydropteridine triphosphate lyase | H(+) + triphosphate(4-) + 6-pyruvoyl-5,6,7,8-tetrahydropterin <-> H(+) + 7,8-dihydroneopterin 3'-triphosphate(4-) | intracellular | 4.2.3.12 | DAMO_2655 | -
7,8-dihydroneopterin 3'-triphosphate acetaldehyde-lyase (6-carboxy-5,6,7,8-tetrahydropterin and triphosphate-forming) | H(+) + H2O + 7,8-dihydroneopterin 3'-triphosphate(4-) <-> 2 H(+) + 6-carboxy-5,6,7,8-tetrahydropterin + triphosphate(4-) + acetaldehyde | intracellular | 4.1.2.50 | DAMO_2655 | -

Genes: DAMO_2144, DAMO_1989, DAMO_1564, DAMO_2312, DAMO_0692, DAMO_2655, DAMO_1147, DAMO_2375, DAMO_1225, DAMO_1226, DAMO_3114, DAMO_3113, DAMO_1263